A KEGG organism pathway
Organism: Desulfovibrio fairfieldensis (Prokaryotes > Bacteria > Thermodesulfobacteriota > Desulfovibrio)
The steps and any description are KEGG's general ones. This genome's genes are matched to them by orthology.

## Reactions
* UDP-alpha-D-galactose <=> UDP-glucose. UDP-glucose <=> UDP-alpha-D-galactose (R00291, EC 5.1.3.2). Catalysed by UDP-glucose 4-epimerase: AXF13_01420, AXF13_02510, AXF13_14675.
* D-Tagatose 6-phosphate <=> D-Tagatose 1,6-bisphosphate. D-Tagatose 6-phosphate + ATP <=> D-Tagatose 1,6-bisphosphate + ADP (R03236, EC 2.7.1.11). Catalysed by 6-phosphofructokinase 1: AXF13_06240.
* D-Tagatose 6-phosphate <=> D-Tagatose 1,6-bisphosphate. CTP + D-Tagatose 6-phosphate <=> CDP + D-Tagatose 1,6-bisphosphate (R03237, EC 2.7.1.11). Catalysed by 6-phosphofructokinase 1: AXF13_06240.
* D-Tagatose 6-phosphate <=> D-Tagatose 1,6-bisphosphate. UTP + D-Tagatose 6-phosphate <=> UDP + D-Tagatose 1,6-bisphosphate (R03238, EC 2.7.1.11). Catalysed by 6-phosphofructokinase 1: AXF13_06240.
* D-Tagatose 6-phosphate <=> D-Tagatose 1,6-bisphosphate. ITP + D-Tagatose 6-phosphate <=> IDP + D-Tagatose 1,6-bisphosphate (R03239, EC 2.7.1.11). Catalysed by 6-phosphofructokinase 1: AXF13_06240.
* alpha-D-Glucose <=> alpha-D-Glucose 6-phosphate. ATP + alpha-D-Glucose <=> ADP + alpha-D-Glucose 6-phosphate (R01786, EC 2.7.1.2). Catalysed by glucokinase: AXF13_04475.
* D-Glucose 1-phosphate <=> UDP-glucose. UTP + D-Glucose 1-phosphate <=> Diphosphate + UDP-glucose (R00289, EC 2.7.7.9). Catalysed by UTP--glucose-1-phosphate uridylyltransferase: AXF13_09520.
* D-Glucose 1-phosphate <=> alpha-D-Glucose 6-phosphate (R00959, EC 5.4.2.2). Catalysed by phosphoglucomutase: AXF13_06185.

The pathway described above: Galactose metabolism - Desulfovibrio fairfieldensis
KEGG pathway dfi00052
Class: Metabolism > Carbohydrate metabolism
